GMP biosynthesis in Mesorhizobium denitrificans

Class: Purine metabolism. Proteins placed by automatic annotation (unreviewed entries).

Sub-pathway: GMP from XMP (L-Gln route)
Step 1 of 1: GMP synthase (glutamine-hydrolyzing) (EC 6.3.5.2). Genes: guaA (DY251_12690, A0A371XD63)
  XMP + L-glutamine + ATP + H2O = GMP + L-glutamate + AMP + diphosphate + 2 H(+) [RHEA:11680]
